L-arginine biosynthesis in Billgrantia pellis

Class: Amino-acid biosynthesis. Proteins placed by automatic annotation (unreviewed entries).

Sub-pathway: N(2)-acetyl-L-ornithine from L-glutamate
Step 1 of 4: amino-acid N-acetyltransferase (EC 2.3.1.1). Genes: argA (F0A17_12120, A0A7V7KI30)
  L-glutamate + acetyl-CoA = N-acetyl-L-glutamate + CoA + H(+) [RHEA:24292]
Step 1 of 4: amino-acid N-acetyltransferase (EC 2.3.1.1); glutamate N-acetyltransferase (EC 2.3.1.35). Genes: argJ (F0A17_14930, A0A7V7KHN7)
  L-glutamate + acetyl-CoA = N-acetyl-L-glutamate + CoA + H(+) [RHEA:24292]
  N(2)-acetyl-L-ornithine + L-glutamate = N-acetyl-L-glutamate + L-ornithine [RHEA:15349]
Step 2 of 4: acetylglutamate kinase (EC 2.7.2.8). Genes: argB (F0A17_12835, A0A7V7KHI8)
  N-acetyl-L-glutamate + ATP = N-acetyl-L-glutamyl 5-phosphate + ADP [RHEA:14629]
Step 3 of 4: N-acetyl-gamma-glutamyl-phosphate reductase (EC 1.2.1.38). Genes: argC (F0A17_15810, A0A7V7KFD8)
  N-acetyl-L-glutamate 5-semialdehyde + phosphate + NADP(+) = N-acetyl-L-glutamyl 5-phosphate + NADPH + H(+) [RHEA:21588]
Step 4 of 4: acetylornithine transaminase (EC 2.6.1.11). Genes: argD (F0A17_09145, A0A7V7G0U6)
  N(2)-acetyl-L-ornithine + 2-oxoglutarate = N-acetyl-L-glutamate 5-semialdehyde + L-glutamate [RHEA:18049]

Sub-pathway: carbamoyl phosphate from bicarbonate
Step 1 of 1: carbamoyl-phosphate synthase (glutamine-hydrolyzing) (EC 6.3.5.5). Genes: carA (F0A17_16930, A0A7V7FZ07)
  hydrogencarbonate + L-glutamine + 2 ATP + H2O = carbamoyl phosphate + L-glutamate + 2 ADP + phosphate + 2 H(+) [RHEA:18633]
  L-glutamine + H2O = L-glutamate + NH4(+) [RHEA:15889]
Step 1 of 1: carbamoyl-phosphate synthase (glutamine-hydrolyzing) (EC 6.3.5.5); carbamoyl-phosphate synthase (ammonia) (EC 6.3.4.16). Genes: carB (F0A17_16935, A0A7V7G120)
  hydrogencarbonate + L-glutamine + 2 ATP + H2O = carbamoyl phosphate + L-glutamate + 2 ADP + phosphate + 2 H(+) [RHEA:18633]
  hydrogencarbonate + NH4(+) + 2 ATP = carbamoyl phosphate + 2 ADP + phosphate + 2 H(+) [RHEA:18029]

Sub-pathway: L-arginine from L-ornithine and carbamoyl phosphate
Step 2 of 3: argininosuccinate synthase (EC 6.3.4.5). Genes: argG (F0A17_02435, A0A7V7KJ71)
  L-citrulline + L-aspartate + ATP = 2-(N(omega)-L-arginino)succinate + AMP + diphosphate + H(+) [RHEA:10932]
Step 3 of 3: argininosuccinate lyase (EC 4.3.2.1). Genes: argH (F0A17_16770, A0A7V7FXG7)
  2-(N(omega)-L-arginino)succinate = fumarate + L-arginine [RHEA:24020]
